Pentose and glucuronate interconversions - Mycolicibacterium gadium
KEGG pathway mgad00040
Organism: Mycolicibacterium gadium (Prokaryotes > Bacteria > Actinomycetota > Mycolicibacterium)
Derived from the reference map by orthology, which does not show that the pathway is active here.
Class: Metabolism > Carbohydrate metabolism

Reactions
* UDP-glucose <=> UDP-glucuronate. UDP-glucose + H2O + 2 NAD+ <=> UDP-glucuronate + 2 NADH + 2 H+ (R00286, EC 1.1.1.22). Catalysed by UDPglucose 6-dehydrogenase: MGAD_47220.
* Xylitol <=> D-Xylulose. Xylitol + NAD+ <=> D-Xylulose + NADH + H+ (R01896, EC 1.1.1.14). Catalysed by L-iditol 2-dehydrogenase: MGAD_33260.
* D-Xylulose <=> D-Xylulose 5-phosphate. ATP + D-Xylulose <=> ADP + D-Xylulose 5-phosphate (R01639, EC 2.7.1.17). Catalysed by xylulokinase: xylB_1 (MGAD_09830), xylB_2 (MGAD_27600), MGAD_23080.
* D-Glucose 1-phosphate => UDP-glucose. UTP + D-Glucose 1-phosphate <=> Diphosphate + UDP-glucose (R00289, EC 2.7.7.9). Catalysed by UTP--glucose-1-phosphate uridylyltransferase: galU (MGAD_32570).
* D-Ribulose 5-phosphate <=> D-Xylulose 5-phosphate (R01529, EC 5.1.3.1). Catalysed by ribulose-phosphate 3-epimerase: rpe_1 (MGAD_12410), rpe_2 (MGAD_46500).
* D-Ribulose <=> D-Ribulose 5-phosphate. ATP + D-Ribulose <=> ADP + D-Ribulose 5-phosphate (R01526, EC 2.7.1.47). Catalysed by D-ribulokinase: MGAD_46540.
* D-Ribulose 1-phosphate <=> Glycerone phosphate + Glycolaldehyde (R12696, EC 4.1.2.17). Catalysed by L-fuculose-phosphate aldolase: fucA (MGAD_27620).
* L-Ribulose 5-phosphate <=> D-Xylulose 5-phosphate (R05850, EC 5.1.3.4). Catalysed by L-ribulose-5-phosphate 4-epimerase: MGAD_31740.
